Organism: Koleobacter methoxysyntrophicus NRmbB1, genome GCF_017301615.1 (Clostridia); 3 of 7 orthologous groups of one pathway present.

- Dut, dUTP pyrophosphatase (dUTPase) (COG0756; EC 3.6.1.23): H0A61_RS11620 (WP_206707275.1, 160 aa)
  dUTP + H2O = dUMP + diphosphate + H(+)
- ThyX, Thymidylate synthase, FAD-dependent (COG1351; EC 2.1.1.148): H0A61_RS06510 (WP_206709144.1, 225 aa)
  dUMP + (6R)-5,10-methylene-5,6,7,8-tetrahydrofolate + NADPH + H(+) = dTMP + (6S)-5,6,7,8-tetrahydrofolate + NADP(+)
- Tmk, Thymidylate kinase (COG0125; EC 2.7.4.9): H0A61_RS04480 (WP_206708777.1, 209 aa)
  dTMP + ATP = dTDP + ADP
Not found in this genome: NrdD (COG1328), Dcd (COG0717), Dut2 (COG4508), ThyA (COG0207)

Pathway or system: Thymidylate biosynthesis.
